MapMan bin: Solute transport > carrier-mediated transport > ZIP family > metal cation transporter (IAR)
Species: Arabidopsis thaliana
Database: MapMan bin assignment (MapMan store resource 532)
Identifier: 24.2.11.3
Parent bin: Solute transport > carrier-mediated transport > ZIP family

Genes assigned to this bin (1):
- IAR1 (ZIP metal ion transporter family)
